One subsystem of AGORA2 Yokenella regensburgei ATCC 43003, a genome-scale metabolic model of Yokenella regensburgei ATCC 43003, version 2.01: 13 reactions and 15 genes.

1. 5-Hydroxy-L-Tryptophan Decarboxy-Lyase, EC 4.1.1.28
   5-hydroxy-L-tryptophan + H+ → CO2 + Serotonin  (cytosol)
   Genes: g.23117.CDS.1011
   MetaNetX MNXR95078

2. 5-Hydroxykynurenamine Decarboxy-Lyase, EC 4.1.1.28
   5-hydroxykynurenine + H+ → 5-Hydroxykynurenamine + CO2  (cytosol)
   Genes: g.23117.CDS.1011
   MetaNetX MNXR279

3. Acetyl Coenzyme A C-Acetyltransferase, EC 2.3.1.9
   2 Acetyl-CoA ⇌ Acetoacetyl-CoA + CoA  (cytosol)
   Genes: (g.23117.CDS.3276 or g.23117.CDS.439 or g.23117.CDS.4252) or (g.23117.CDS.1358 or g.23117.CDS.3276 or g.23117.CDS.439 or g.23117.CDS.4252)
   Rhea 21039; KEGG R00238; MetaNetX MNXR95194

4. anthranilate synthase, EC 4.1.3.27
   chorismate + L-glutamine → anthranilate + L-glutamate + H+ + Pyruvate  (cytosol)
   Genes: 1002368.3.2952_2_5.peg or 1002368.3.2953_1.peg
   MetaNetX MNXR32743

5. anthranilate phosphoribosyltransferase, EC 2.4.2.18
   anthranilate + 5-Phospho-alpha-D-ribose 1-diphosphate → Diphosphate + N-(5-Phospho-D-ribosyl)anthranilate  (cytosol)
   Genes: 1002368.3.2952_2_5.peg
   MetaNetX MNXR68365

6. phosphoribosylanthranilate isomerase, EC 5.3.1.24
   N-(5-Phospho-D-ribosyl)anthranilate ⇌ 1-(2-Carboxyphenylamino)-1-deoxy-D-ribulose 5-phosphate  (cytosol)
   Genes: 1002368.3.2951_9_6.peg
   MetaNetX MNXR4422

7. indole-3-glycerol-phosphate synthase, EC 4.1.1.48
   1-(2-Carboxyphenylamino)-1-deoxy-D-ribulose 5-phosphate + H+ → C-(3-Indolyl)-glycerol 3-phosphate + CO2 + H2O  (cytosol)
   Genes: 1002368.3.2951_9_6.peg
   MetaNetX MNXR3091

8. tryptophan synthase (indoleglycerol phosphate), EC 4.2.1.20
   C-(3-Indolyl)-glycerol 3-phosphate + L-serine → Glyceraldehyde 3-phosphate + H2O + L-tryptophan  (cytosol)
   Genes: 1002368.3.2949_10.peg or 1002368.3.2950_11.peg
   MetaNetX MNXR7565

9. L-Tryptophan Decarboxy-Lyase, EC 4.1.1.28
   H+ + L-tryptophan → CO2 + Tryptamine  (cytosol)
   Genes: g.23117.CDS.1011
   Rhea 30342; KEGG R00685; MetaNetX MNXR101250

10. tryptophan transaminase, EC 2.6.1.27
   2-Oxoglutarate + L-tryptophan ⇌ L-glutamate + Indolepyruvate  (cytosol)
   Genes: 1002368.3.peg.3909

11. tryptophan synthase (indoleglycerol phosphate), EC 4.1.2.8, 4.2.1.20
   C-(3-Indolyl)-glycerol 3-phosphate → Glyceraldehyde 3-phosphate + Indole  (cytosol)
   Genes: 1002368.3.peg.2949 or 1002368.3.peg.2950

12. tryptophan synthase (indole), EC 4.2.1.122, 4.2.1.20
   Indole + L-serine → H2O + L-tryptophan  (cytosol)
   Genes: 1002368.3.peg.2949 or 1002368.3.peg.2950

13. anthranilate synthase 2, EC 4.1.3.27
   chorismate + Ammonium → anthranilate + H2O + H+ + Pyruvate  (cytosol)
   Genes: 1002368.3.peg.2952 or 1002368.3.peg.2953
   MetaNetX MNXR81688

Genes: g.23117.CDS.1011, g.23117.CDS.3276, g.23117.CDS.439, g.23117.CDS.4252, g.23117.CDS.1358, 1002368.3.2952_2_5.peg, 1002368.3.2953_1.peg, 1002368.3.peg.2952, 1002368.3.peg.2953, 1002368.3.2951_9_6.peg, 1002368.3.2949_10.peg, 1002368.3.2950_11.peg, 1002368.3.peg.2949, 1002368.3.peg.2950, 1002368.3.peg.3909

Subsystem: Tryptophan metabolism